Tyrosine metabolism - Burkholderia semiarida
KEGG pathway bser00350
Organism: Burkholderia semiarida (Prokaryotes > Bacteria > Betaproteobacteria > Burkholderia)
The steps and any description are KEGG's general ones. This genome's genes are matched to them by orthology.
Only part of this genome's gene assignments is listed here.
Class: Metabolism > Amino acid metabolism

Tyrosine degradation, tyrosine => homogentisate (module M00044, partly present):
1. L-Tyrosine <=> 3-(4-Hydroxyphenyl)pyruvate. L-Tyrosine + 2-Oxoglutarate <=> 3-(4-Hydroxyphenyl)pyruvate + L-Glutamate (R00734, EC 2.6.1.9). Catalysed by histidinol-phosphate aminotransferase: hisC (R0290_00800), hisC (R0290_14515).
2. 3-(4-Hydroxyphenyl)pyruvate => Homogentisate. Reaction R02521.
3. Homogentisate => 4-Maleylacetoacetate. Homogentisate + Oxygen <=> 4-Maleylacetoacetate (R02519, EC 1.13.11.5). Catalysed by homogentisate 1,2-dioxygenase: hmgA (R0290_03890).
4. 4-Maleylacetoacetate <=> 4-Fumarylacetoacetate (R03181, EC 5.2.1.2). Catalysed by maleylacetoacetate isomerase: maiA (R0290_14540), maiA (R0290_29570).
5. 4-Fumarylacetoacetate => Acetoacetate + Fumarate. Acetoacetate + Fumarate <=> 4-Fumarylacetoacetate + H2O (R01364, EC 3.7.1.2). Catalysed by fumarylacetoacetase: fahA (R0290_03895).

Homoprotocatechuate degradation, homoprotocatechuate => 2-oxohept-3-enedioate (module M00533, partly present):
1. 3,4-Dihydroxyphenylacetate <=> 2-Hydroxy-5-carboxymethylmuconate semialdehyde. 3,4-Dihydroxyphenylacetate + Oxygen <=> 2-Hydroxy-5-carboxymethylmuconate semialdehyde (R03303, EC 1.13.11.15). Catalysed by 3,4-dihydroxyphenylacetate 2,3-dioxygenase: hpaD (R0290_26065).
2. 2-Hydroxy-5-carboxymethylmuconate semialdehyde <=> 5-Carboxymethyl-2-hydroxymuconate. 2-Hydroxy-5-carboxymethylmuconate semialdehyde + NAD+ + H2O <=> 5-Carboxymethyl-2-hydroxymuconate + NADH + H+ (R04418, EC 1.2.1.60). Catalysed by 5-carboxymethyl-2-hydroxymuconic-semialdehyde dehydrogenase: hpaE (R0290_26060).
3. 5-Carboxymethyl-2-hydroxymuconate => 5-Carboxy-2-oxohept-3-enedioate. Reaction R04379.
4. 5-Carboxy-2-oxohept-3-enedioate => 2-Hydroxyhepta-2,4-dienedioate. 5-Carboxy-2-oxohept-3-enedioate <=> 2-Hydroxyhepta-2,4-dienedioate + CO2 (R04380, EC 4.1.1.68). Catalysed by 5-oxopent-3-ene-1,2,5-tricarboxylate decarboxylase / 2-hydroxyhepta-2,4-diene-1,7-dioate isomerase: R0290_26055.
5. 2-Hydroxyhepta-2,4-dienedioate <=> 2-Oxohept-3-enedioate. 2-Oxohept-3-enedioate <=> 2-Hydroxyhepta-2,4-dienedioate (R04134, EC 5.3.3.-). Catalysed by 5-oxopent-3-ene-1,2,5-tricarboxylate decarboxylase / 2-hydroxyhepta-2,4-diene-1,7-dioate isomerase: R0290_26055.

Further reactions:
- 2,5-Dihydroxybenzoate => Maleylpyruvate. 2,5-Dihydroxybenzoate + Oxygen <=> Maleylpyruvate (R02656, EC 1.13.11.4). Catalysed by gentisate 1,2-dioxygenase: gtdA (R0290_29580).
- 4-Hydroxyphenylacetate => 3,4-Dihydroxyphenylacetate. 4-Hydroxyphenylacetate + Oxygen + NADH + H+ <=> 3,4-Dihydroxyphenylacetate + NAD+ + H2O (R02698, EC 1.14.14.9). Catalysed by flavin reductase (NADH): hpaC (R0290_22845).
- 4-Hydroxyphenylacetaldehyde => 4-Hydroxyphenylethanol. 4-Hydroxyphenylethanol + NAD+ <=> 4-Hydroxyphenylacetaldehyde + NADH + H+ (R04304, EC 1.1.1.90). Catalysed by aryl-alcohol dehydrogenase: R0290_32780.
- 2-Hydroxyhepta-2,4-dienedioate => 2,4-Dihydroxyhept-2-enedioate. 2-Hydroxyhepta-2,4-dienedioate + H2O <=> 2,4-Dihydroxyhept-2-enedioate (R06897, EC 4.2.1.-). Catalysed by 2-oxo-hept-3-ene-1,7-dioate hydratase: hpaH (R0290_26075).
- 2,4-Dihydroxyhept-2-enedioate => Succinate semialdehyde. Succinate semialdehyde + Pyruvate <=> 2,4-Dihydroxyhept-2-enedioate (R01647, EC 4.1.2.52). Catalysed by 4-hydroxy-2-oxoheptanedioate aldolase: hpaI (R0290_26080).
- 2-Oxohept-3-enedioate => 2,4-Dihydroxyhept-2-enedioate. 2-Oxohept-3-enedioate + H2O <=> 2,4-Dihydroxyhept-2-enedioate (R04132, EC 4.2.1.-). Catalysed by 2-oxo-hept-3-ene-1,7-dioate hydratase: hpaH.
- 3-Hydroxyphenylacetate => 3,4-Dihydroxyphenylacetate. 3-Hydroxyphenylacetate + Oxygen + NADH + H+ <=> 3,4-Dihydroxyphenylacetate + NAD+ + H2O (R03299, EC 1.14.14.9). Catalysed by flavin reductase (NADH): hpaC.
- (R)-3-(4-Hydroxyphenyl)lactate <=> 3-(4-Hydroxyphenyl)pyruvate. (R)-3-(4-Hydroxyphenyl)lactate + NAD+ <=> 3-(4-Hydroxyphenyl)pyruvate + NADH + H+ (R03337, EC 1.1.1.237). Catalysed by hydroxycarboxylate dehydrogenase B: R0290_17380.
- (R)-3-(4-Hydroxyphenyl)lactate <=> 3-(4-Hydroxyphenyl)pyruvate. (R)-3-(4-Hydroxyphenyl)lactate + NADP+ <=> 3-(4-Hydroxyphenyl)pyruvate + NADPH + H+ (R03339, EC 1.1.1.237). Catalysed by hydroxycarboxylate dehydrogenase B: R0290_17380.
- 3,4-Dihydroxyphenylethyleneglycol <=> 3,4-Dihydroxymandelaldehyde. 3,4-Dihydroxyphenylethyleneglycol + NAD+ <=> 3,4-Dihydroxymandelaldehyde + NADH + H+ (R04880, EC 1.1.1.1). Catalysed by alcohol dehydrogenase, propanol-preferring: adhP (R0290_27070).
